A KEGG organism pathway
Organism: Chryseobacterium joostei (Prokaryotes > Bacteria > Bacteroidota > Chryseobacterium)
Derived from the reference map by orthology, which does not show that the pathway is active here.

[Genes]
secY (EG359_16940): preprotein translocase subunit SecY [K03076]
secE (EG359_11965): preprotein translocase subunit SecE [K03073]
secG (EG359_19575): preprotein translocase subunit SecG [K03075]
secD (EG359_00305): protein translocase subunit SecD [K12257]
yajC (EG359_12295): preprotein translocase subunit YajC [K03210]
yidC (EG359_11460): membrane protein insertase YidC [K03217]
secA (EG359_14110): preprotein translocase subunit SecA [K03070; EC 7.4.2.8]
EG359_04080: signal recognition particle protein [K03106; EC 3.6.5.4]
ffs (EG359_03820): signal recognition particle sRNA small type [K01983]
ftsY (EG359_10630): signal recognition particle-docking protein FtsY [K03110]
tatA (EG359_17670): twin-arginine translocase TatA/TatE family subunit [K03116]
tatC (EG359_04515): twin-arginine translocase subunit TatC [K03118]
lepB (EG359_20380): signal peptidase I [K03100; EC 3.4.21.89]
EG359_13210: lipoprotein signal peptidase [K03101; EC 3.4.23.36]

The pathway described above: Protein export - Chryseobacterium joostei
KEGG pathway cjt03060
Class: Genetic Information Processing > Folding, sorting and degradation
